A KEGG organism pathway
Organism: Jatrophihabitans cynanchi (Prokaryotes > Bacteria > Actinomycetota > Jatrophihabitans)
Genes are placed on KEGG's reference pathway by orthology. The organism may not use every step.
Only part of this genome's gene assignments is listed here.

[Reaction sequence 1]
Step 1: D-Fructose 6-phosphate => D-Glucosamine 6-phosphate. L-Glutamine + D-Fructose 6-phosphate <=> L-Glutamate + D-Glucosamine 6-phosphate (R00768, EC 2.6.1.16). Catalysed by glutamine---fructose-6-phosphate transaminase (isomerizing): glmS (M6B22_08655), M6B22_08780, M6B22_19440.
Step 2: D-Glucosamine 6-phosphate <=> alpha-D-Glucosamine 1-phosphate. alpha-D-Glucosamine 1-phosphate <=> D-Glucosamine 6-phosphate (R02060, EC 5.4.2.10). Catalysed by phosphoglucosamine mutase: glmM (M6B22_08675).
Step 3: alpha-D-Glucosamine 1-phosphate => N-Acetyl-alpha-D-glucosamine 1-phosphate. Acetyl-CoA + alpha-D-Glucosamine 1-phosphate <=> CoA + N-Acetyl-alpha-D-glucosamine 1-phosphate (R05332, EC 2.3.1.157). Catalysed by bifunctional UDP-N-acetylglucosamine pyrophosphorylase / glucosamine-1-phosphate N-acetyltransferase: glmU (M6B22_15095).
Step 4: N-Acetyl-alpha-D-glucosamine 1-phosphate => UDP-N-acetyl-alpha-D-glucosamine. UTP + N-Acetyl-alpha-D-glucosamine 1-phosphate <=> Diphosphate + UDP-N-acetyl-alpha-D-glucosamine (R00416, EC 2.7.7.23). Catalysed by bifunctional UDP-N-acetylglucosamine pyrophosphorylase / glucosamine-1-phosphate N-acetyltransferase: glmU.
Step 5: UDP-N-acetyl-alpha-D-glucosamine => UDP-N-acetyl-3-(1-carboxyvinyl)-D-glucosamine. Phosphoenolpyruvate + UDP-N-acetyl-alpha-D-glucosamine <=> UDP-N-acetyl-3-(1-carboxyvinyl)-D-glucosamine + Orthophosphate (R00660, EC 2.5.1.7). Catalysed by UDP-N-acetylglucosamine 1-carboxyvinyltransferase: murA (M6B22_19745).
Step 6: UDP-N-acetyl-3-(1-carboxyvinyl)-D-glucosamine => UDP-N-acetylmuramate. UDP-N-acetylmuramate + NAD+ <=> UDP-N-acetyl-3-(1-carboxyvinyl)-D-glucosamine + NADH + H+ (R03191, EC 1.3.1.98). Catalysed by UDP-N-acetylmuramate dehydrogenase: M6B22_13475. Alternatively: UDP-N-acetylmuramate + NADP+ <=> UDP-N-acetyl-3-(1-carboxyvinyl)-D-glucosamine + NADPH + H+ (R03192, EC 1.3.1.98). Catalysed by UDP-N-acetylmuramate dehydrogenase: M6B22_13475.

[Reaction sequence 2]
Step 1: D-Fructose 6-phosphate <=> D-Mannose 6-phosphate. D-Mannose 6-phosphate <=> D-Fructose 6-phosphate (R00772, EC 5.3.1.8). Catalysed by mannose-6-phosphate isomerase: M6B22_07320, manA (M6B22_16410).
Step 2: D-Mannose 6-phosphate <=> D-Mannose 1-phosphate (R01818, EC 5.4.2.8). Catalysed by phosphomannomutase: M6B22_08095, M6B22_16385.
Step 3: D-Mannose 1-phosphate <=> GDP-mannose. GTP + D-Mannose 1-phosphate <=> Diphosphate + GDP-mannose (R00885, EC 2.7.7.13). Catalysed by mannose-1-phosphate guanylyltransferase: M6B22_07555.

[Reaction sequence 3]
Step 1: alpha-D-Galactose => alpha-D-Galactose 1-phosphate. ATP + alpha-D-Galactose <=> ADP + alpha-D-Galactose 1-phosphate (R01092, EC 2.7.1.6). Catalysed by galactokinase: galK (M6B22_04025).
Step 2: alpha-D-Galactose 1-phosphate <=> UDP-alpha-D-galactose. UDP-glucose + alpha-D-Galactose 1-phosphate <=> D-Glucose 1-phosphate + UDP-alpha-D-galactose (R00955, EC 2.7.7.12). Catalysed by UDPglucose--hexose-1-phosphate uridylyltransferase: galT (M6B22_04035).

[Reaction sequence 4 (genes listed for only part of it)]
Step 1: alpha-D-Glucose => alpha-D-Glucose 6-phosphate. ATP + alpha-D-Glucose <=> ADP + alpha-D-Glucose 6-phosphate (R01786, EC 2.7.1.2). Catalysed by glucokinase: M6B22_04395, M6B22_08805. Alternatively: Polyphosphate + alpha-D-Glucose <=> Polyphosphate + alpha-D-Glucose 6-phosphate (R02189, EC 2.7.1.63). Catalysed by polyphosphate glucokinase: M6B22_01100.
Step 2: alpha-D-Glucose 6-phosphate <=> D-Glucose 1-phosphate. Reaction R00959.
Step 3: D-Glucose 1-phosphate <=> UDP-glucose. UTP + D-Glucose 1-phosphate <=> Diphosphate + UDP-glucose (R00289, EC 2.7.7.9). Catalysed by UTP--glucose-1-phosphate uridylyltransferase: M6B22_14805.

[Further reactions]
  N-Acetylmuramic acid alpha-1-phosphate => UDP-N-acetylmuramate. N-Acetylmuramic acid alpha-1-phosphate + UTP <=> UDP-N-acetylmuramate + Diphosphate (R11025, EC 2.7.7.99). Catalysed by N-acetyl-alpha-D-muramate 1-phosphate uridylyltransferase: M6B22_15980.
  UDP-glucose => UDP-glucuronate. UDP-glucose + H2O + 2 NAD+ <=> UDP-glucuronate + 2 NADH + 2 H+ (R00286, EC 1.1.1.22). Catalysed by UDPglucose 6-dehydrogenase: M6B22_07685.
  UDP-glucose <=> UDP-alpha-D-galactose (R00291, EC 5.1.3.2). Catalysed by UDP-glucose 4-epimerase: galE (M6B22_04055), M6B22_15955, galE (M6B22_21180).
  Chitin => N-Acetyl-D-glucosamine. Chitin + H2O <=> N-Acetyl-D-glucosamine + Chitin (R01206, EC 3.2.1.14). Catalysed by chitinase: M6B22_17205.
  N-Acetyl-D-glucosamine 6-phosphate => D-Glucosamine 6-phosphate. N-Acetyl-D-glucosamine 6-phosphate + H2O <=> D-Glucosamine 6-phosphate + Acetate (R02059, EC 3.5.1.25). Catalysed by N-acetylglucosamine-6-phosphate deacetylase: nagA (M6B22_08810).
  Chitin => Chitobiose. Chitin + H2O <=> Chitobiose + Chitin (R02334, EC 3.2.1.14). Catalysed by chitinase: M6B22_17205.
  Chitobiose => N-Acetyl-D-glucosamine. Chitobiose + H2O <=> 2 N-Acetyl-D-glucosamine (R00022, EC 3.2.1.52). Catalysed by beta-N-acetylhexosaminidase: M6B22_08185, M6B22_08775.
  N-Acetylmuramic acid 6-phosphate <=> N-Acetyl-D-glucosamine 6-phosphate. (R)-Lactate + N-Acetyl-D-glucosamine 6-phosphate <=> N-Acetylmuramic acid 6-phosphate + H2O (R08555, EC 4.2.1.126). Catalysed by N-acetylmuramic acid 6-phosphate etherase: M6B22_08785.
  alpha-D-Glucose 6-phosphate <=> beta-D-Fructose 6-phosphate (R02740, EC 5.3.1.9). Catalysed by glucose-6-phosphate isomerase: pgi (M6B22_07680).
  alpha-D-Glucose 6-phosphate <=> D-Fructose 6-phosphate (R13199, EC 5.3.1.9). Catalysed by glucose-6-phosphate isomerase: pgi.
  D-Glucose 1-phosphate <=> ADP-glucose. ATP + D-Glucose 1-phosphate <=> Diphosphate + ADP-glucose (R00948, EC 2.7.7.27). Catalysed by glucose-1-phosphate adenylyltransferase: glgC (M6B22_16300).
  D-Glucose 1-phosphate => dTDP-glucose. dTTP + D-Glucose 1-phosphate <=> Diphosphate + dTDP-glucose (R02328, EC 2.7.7.24). Catalysed by glucose-1-phosphate thymidylyltransferase: rfbA (M6B22_15330).
  D-Fructose => D-Fructose 6-phosphate. ATP + D-Fructose <=> ADP + D-Fructose 6-phosphate (R00760, EC 2.7.1.4). Catalysed by fructokinase: M6B22_18500.

The pathway described above: Amino sugar and nucleotide sugar metabolism - Jatrophihabitans cynanchi
KEGG pathway jcy00520
Class: Metabolism > Glycan biosynthesis and metabolism

[Modules complete in this genome]
  UDP-Gal biosynthesis, Gal => UDP-Gal (M00554)
  UDP-GlcNAc biosynthesis, prokaryotes, Fru-6P => UDP-GlcNAc (M00909)
  UDP-MurNAc biosynthesis, Fru-6P => UDP-MurNAc (M00995)
  GDP-Man biosynthesis, Fru-6P => GDP-Man (M01000)
